Putrescine biosynthesis I

Organism: Manihot esculenta
Source: Plant Reactome R-MES-1119447; GO: obsolete putrescine biosynthetic process from arginine (GO:0033388)

Inferred computationally, by protein orthology, from the curated rice pathway; names of forms and residue numbers follow that pathway's proteins.

Parent pathway: Amine and polyamine biosynthesis

Steps:

Step 1. Arginine decarboxylase
Equation: L-Arg => CO2 + AGM
Takes place in: cytosol
Catalyst: Homologues of pyridoxal-dependent decarboxylase protein (LOC_OS06G04070.1), arginine decarboxylase activity (EC 4.1.1.19)
Where:
  L-Arg = L-argininium(1+)
  AGM = agmatinium(2+)
  Homologues of pyridoxal-dependent decarboxylase protein (LOC_OS06G04070.1) = any of LOC110627135, LOC110613776
Leads on, in another pathway, to: Agmatine deiminase (in Putrescine biosynthesis II)

Genes (2): LOC110613776, LOC110627135